Organism: Nocardiopsis composta. Proteins placed by automatic annotation (unreviewed entries).

Other members. Genes: HDA36_004529 (A0A7W8QR73)

Pathway: protein glycosylation (protein modification) in Nocardiopsis composta.
